A KEGG organism pathway
Organism: Polaribacter batillariae (Prokaryotes > Bacteria > Bacteroidota > Polaribacter)
Projected from a reference pathway through KEGG orthologs, so not all of it need apply to this organism.

## Reaction sequence 1 (genes listed for only part of it)
(1) beta-D-Glucose 6-phosphate => D-Glucono-1,5-lactone 6-phosphate. Reaction R02736 or R10907. No gene is listed for this step.
(2) D-Glucono-1,5-lactone 6-phosphate => 6-Phospho-D-gluconate. D-Glucono-1,5-lactone 6-phosphate + H2O <=> 6-Phospho-D-gluconate (R02035, EC 3.1.1.31). Catalysed by 6-phosphogluconolactonase: JL193_13790.
(3) 6-Phospho-D-gluconate => D-Ribulose 5-phosphate. Reaction R01528 or R10221. No gene is listed for this step.
(4) D-Ribulose 5-phosphate <=> D-Xylulose 5-phosphate. Reaction R01529. No gene is listed for this step.
(5) From the product of step 3: D-Ribulose 5-phosphate <=> D-Ribose 5-phosphate. D-Ribose 5-phosphate <=> D-Ribulose 5-phosphate (R01056, EC 5.3.1.6). Catalysed by ribose 5-phosphate isomerase B: rpiB (JL193_09225).
(6) D-Ribose 5-phosphate + D-Xylulose 5-phosphate <=> Sedoheptulose 7-phosphate + D-Glyceraldehyde 3-phosphate. Sedoheptulose 7-phosphate + D-Glyceraldehyde 3-phosphate <=> D-Ribose 5-phosphate + D-Xylulose 5-phosphate (R01641, EC 2.2.1.1). Catalysed by transketolase: JL193_00540, JL193_00760.
(7) Sedoheptulose 7-phosphate + D-Glyceraldehyde 3-phosphate <=> D-Erythrose 4-phosphate + D-Fructose 6-phosphate (R08575, EC 2.2.1.2). Catalysed by transaldolase: fsa (JL193_15580).
(8) D-Erythrose 4-phosphate + D-Xylulose 5-phosphate <=> D-Fructose 6-phosphate + D-Glyceraldehyde 3-phosphate. D-Fructose 6-phosphate + D-Glyceraldehyde 3-phosphate <=> D-Erythrose 4-phosphate + D-Xylulose 5-phosphate (R01067, EC 2.2.1.1). Catalysed by transketolase: JL193_00540, JL193_00760.
(9) D-Fructose 6-phosphate <=> alpha-D-Glucose 6-phosphate. alpha-D-Glucose 6-phosphate <=> D-Fructose 6-phosphate (R13199, EC 5.3.1.9). Catalysed by glucose-6-phosphate isomerase: pgi (JL193_07455).
(10) alpha-D-Glucose 6-phosphate <=> beta-D-Glucose 6-phosphate (R02739, EC 5.3.1.9). Catalysed by glucose-6-phosphate isomerase: pgi.

## Reaction sequence 2 (genes listed for only part of it)
(1) D-Ribulose 5-phosphate + Formaldehyde <=> D-arabino-Hex-3-ulose 6-phosphate. Reaction R05338. No gene is listed for this step.
(2) D-arabino-Hex-3-ulose 6-phosphate <=> D-Fructose 6-phosphate. Reaction R05339. No gene is listed for this step.
(3) D-Fructose 6-phosphate => D-Fructose 1,6-bisphosphate. ATP + D-Fructose 6-phosphate <=> ADP + D-Fructose 1,6-bisphosphate (R00756, EC 2.7.1.11). Catalysed by 6-phosphofructokinase 1: pfkA (JL193_14970).
(4) D-Fructose 1,6-bisphosphate <=> D-Glyceraldehyde 3-phosphate. D-Fructose 1,6-bisphosphate <=> Glycerone phosphate + D-Glyceraldehyde 3-phosphate (R01068, EC 4.1.2.13). Catalysed by fructose-bisphosphate aldolase, class II: fbaA (JL193_12030).

## Further reactions
  2-Dehydro-3-deoxy-6-phospho-D-gluconate <=> D-Glyceraldehyde 3-phosphate + Pyruvate (R05605, EC 4.1.2.14). Catalysed by 2-dehydro-3-deoxyphosphogluconate aldolase / (4S)-4-hydroxy-2-oxoglutarate aldolase: JL193_03650.
  D-Ribose 5-phosphate <=> 5-Phospho-alpha-D-ribose 1-diphosphate. ATP + D-Ribose 5-phosphate <=> AMP + 5-Phospho-alpha-D-ribose 1-diphosphate (R01049, EC 2.7.6.1). Catalysed by ribose-phosphate pyrophosphokinase: JL193_14055, JL193_07875.
  2-Dehydro-3-deoxy-D-gluconate => 2-Dehydro-3-deoxy-6-phospho-D-gluconate. ATP + 2-Dehydro-3-deoxy-D-gluconate <=> ADP + 2-Dehydro-3-deoxy-6-phospho-D-gluconate (R01541, EC 2.7.1.45). Catalysed by 2-dehydro-3-deoxygluconokinase: JL193_03655.
  D-Glyceraldehyde 3-phosphate => 3-Phospho-D-glycerate. D-Glyceraldehyde 3-phosphate + NADP+ + H2O <=> 3-Phospho-D-glycerate + NADPH + H+ (R01058, EC 1.2.1.9). Catalysed by glyceraldehyde-3-phosphate dehydrogenase (NADP+): JL193_06625.
  D-Fructose 1,6-bisphosphate => D-Fructose 6-phosphate. D-Fructose 1,6-bisphosphate + H2O <=> D-Fructose 6-phosphate + Orthophosphate (R00762, EC 3.1.3.11). Catalysed by fructose-1,6-bisphosphatase I: fbp (JL193_05535).
  alpha-D-Glucose 6-phosphate <=> beta-D-Fructose 6-phosphate (R02740, EC 5.3.1.9). Catalysed by glucose-6-phosphate isomerase: pgi.
  alpha-D-Ribose 1-phosphate <=> D-Ribose 5-phosphate (R01057, EC 5.4.2.2). Catalysed by phosphoglucomutase: JL193_15555.
  2-Deoxy-D-ribose 5-phosphate <=> D-Glyceraldehyde 3-phosphate. 2-Deoxy-D-ribose 5-phosphate <=> D-Glyceraldehyde 3-phosphate + Acetaldehyde (R01066, EC 4.1.2.4). Catalysed by deoxyribose-phosphate aldolase: deoC (JL193_10445).

This pathway is Pentose phosphate pathway - Polaribacter batillariae.
KEGG pathway pbat00030
Class: Metabolism > Carbohydrate metabolism

The pentose phosphate pathway is a process of glucose turnover that produces NADPH as reducing equivalents and pentoses as essential parts of nucleotides. There are two different phases in the pathway. One is irreversible oxidative phase in which glucose-6P is converted to ribulose-5P by oxidative decarboxylation, and NADPH is generated. The other is reversible non-oxidative phase in which phosphorylated sugars are interconverted to generate xylulose-5P, ribulose-5P, and ribose-5P. Phosphoribosyl pyrophosphate (PRPP) formed from ribose-5P is an activated compound used in the biosynthesis of histidine and purine/pyrimidine nucleotides. This pathway map also shows the Entner-Doudoroff pathway where 6-P-gluconate is dehydrated and then cleaved into pyruvate and glyceraldehyde-3P.

## Modules complete in this genome
  PRPP biosynthesis, ribose-5P => PRPP (M00005)
  Galacturonate degradation, bacteria, galacturonate => pyruvate + glyceraldehyde-3P (M00631)
